Sulfur metabolism - Neisseria macacae
KEGG pathway nmb00920
Organism: Neisseria macacae (Prokaryotes > Bacteria > Betaproteobacteria > Neisseria)
Derived from the reference map by orthology, which does not show that the pathway is active here.
Only part of this genome's gene assignments is listed here.
Class: Metabolism > Energy metabolism

## Cysteine biosynthesis, serine => cysteine (module M00021, complete in this genome)
1) L-Serine => O-Acetyl-L-serine. L-Serine + Acetyl-CoA <=> O-Acetyl-L-serine + CoA (R00586, EC 2.3.1.30). Catalysed by serine O-acetyltransferase: cysE (MON40_09545).
2) O-Acetyl-L-serine + Hydrogen sulfide => L-Cysteine. O-Acetyl-L-serine + Hydrogen sulfide <=> L-Cysteine + Acetate (R00897, EC 2.5.1.47). Catalysed by cysteine synthase: cysK (MON40_05005).

## Assimilatory sulfate reduction, sulfate => H2S (module M00176, partly present)
1) Sulfate <=> Adenylyl sulfate. ATP + Sulfate <=> Diphosphate + Adenylyl sulfate (R00529, EC 2.7.7.4). Catalysed by sulfate adenylyltransferase subunit 1: MON40_03020; sulfate adenylyltransferase subunit 2: cysD (MON40_04045).
2) Adenylyl sulfate => 3'-Phosphoadenylyl sulfate. Reaction R00509.
3) 3'-Phosphoadenylyl sulfate => Sulfite. Thioredoxin + 3'-Phosphoadenylyl sulfate <=> Thioredoxin disulfide + Sulfite + Adenosine 3',5'-bisphosphate (R02021, EC 1.8.4.8). Catalysed by phosphoadenosine phosphosulfate reductase: MON40_07790.
4) Sulfite <=> Hydrogen sulfide. Hydrogen sulfide + 3 NADP+ + 3 H2O <=> Sulfite + 3 NADPH + 3 H+ (R00858, EC 1.8.1.2). Catalysed by sulfite reductase (NADPH) flavoprotein alpha-component: MON40_06830; sulfite reductase (NADPH) hemoprotein beta-component: cysI (MON40_09880).

## Further reactions
3-(Methylthio)propanoyl-CoA => 3-(Methylthio)acryloyl-CoA. 3-(Methylthio)propanoyl-CoA + Acceptor <=> 3-(Methylthio)acryloyl-CoA + Reduced acceptor (R11130, EC 1.3.99.41). Catalysed by 3-(methylsulfanyl)propanoyl-CoA dehydrogenase: MON40_00565.
O-Succinyl-L-homoserine + Hydrogen sulfide => Succinate + L-Homocysteine. O-Succinyl-L-homoserine + Hydrogen sulfide <=> L-Homocysteine + Succinate (R01288, EC 2.5.1.48, 2.5.1.-). Catalysed by cystathionine gamma-synthase: MON40_09165; O-succinylhomoserine sulfhydrylase: metZ (MON40_02965).
L-Homoserine => O-Succinyl-L-homoserine. Succinyl-CoA + L-Homoserine <=> CoA + O-Succinyl-L-homoserine (R01777, EC 2.3.1.46). Catalysed by homoserine O-acetyltransferase/O-succinyltransferase: MON40_07030.

## Other genes on the map
MON40_07155: sulfate/molybdate ABC transporter ATP-binding protein [K02045; EC 7.3.2.3]
cysT (MON40_07165): sulfate/thiosulfate transport system permease protein [K02046]
cysW (MON40_07160): sulfate/thiosulfate transport system permease protein [K02047]
MON40_12715: sulfate ABC transporter substrate-binding protein [K23163]

## Modules complete in this genome
Cysteine biosynthesis, serine => cysteine (M00021)
